Folate biosynthesis in Cobetia marina JCM 21022

Genome GCF_001720485.1 (Gammaproteobacteria); 8 of 9 orthologous groups present.

- FolE, GTP cyclohydrolase I (COG0302; EC 3.5.4.16): BFX80_RS13495 (WP_077371842.1, 183 aa)
  GTP + H2O = 7,8-dihydroneopterin 3'-triphosphate + formate + H(+)
- FolE2, GTP cyclohydrolase II (COG1469; EC 3.5.4.16): BFX80_RS06550 (WP_084208288.1, 299 aa)
  GTP + H2O = 7,8-dihydroneopterin 3'-triphosphate + formate + H(+)
- NIF3, GTP cyclohydrolase II (COG0327; EC 3.5.4.16): BFX80_RS13960 (WP_084209220.1, 258 aa)
  GTP + H2O = 7,8-dihydroneopterin 3'-triphosphate + formate + H(+)
- FolB, Dihydroneopterin aldolase (COG1539; EC 4.1.2.25): BFX80_RS02190 (WP_077378104.1, 122 aa), BFX80_RS13490 (WP_077371844.1, 141 aa)
  7,8-dihydroneopterin = 6-hydroxymethyl-7,8-dihydropterin + glycolaldehyde
- FolK, 7,8-dihydro-6-hydroxymethylpterin-pyrophosphokinase (COG0801; EC 2.7.6.3): BFX80_RS02195 (WP_077378107.1, 179 aa), BFX80_RS16740 (WP_084209480.1, 165 aa)
  6-hydroxymethyl-7,8-dihydropterin + ATP = (7,8-dihydropterin-6-yl)methyl diphosphate + AMP + H(+)
- FolP, Dihydropteroate synthase (COG0294; EC 2.5.1.15): BFX80_RS16825 (WP_240499765.1, 280 aa)
  (7,8-dihydropterin-6-yl)methyl diphosphate + 4-aminobenzoate = 7,8-dihydropteroate + diphosphate
- FolC, Folylpolyglutamate synthase/Dihydrofolate synthase (COG0285; EC 6.3.2.12;EC 6.3.2.17): BFX80_RS12390 (WP_084209071.1, 481 aa)
  7,8-dihydropteroate + L-glutamate + ATP = 7,8-dihydrofolate + ADP + phosphate + H(+); (6S)-5,6,7,8-tetrahydrofolyl-(gamma-L-Glu)(n) + L-glutamate + ATP = (6S)-5,6,7,8-tetrahydrofolyl-(gamma-L-Glu)(n+1) + ADP + phosphate + H(+)
- FolA, Dihydrofolate reductase (COG0262; EC 1.5.1.3): BFX80_RS04100 (WP_077375174.1, 183 aa)
  (6S)-5,6,7,8-tetrahydrofolate + NADP(+) = 7,8-dihydrofolate + NADPH + H(+)
Not found in this genome: PhoA (COG1785)
